Organism: Zostera marina
Source: MapMan bin assignment (PLAZA 5.0)

Component (4):
Zosma01g10740, Zosma01g13470, Zosma04g07940, Zosma04g23060

Component DPa/b (1):
Zosma01g24390

MapMan bin: Cell cycle organisation > cell cycle control > regulation > MuvB/DREAM regulatory complexes > E2F-DP dimer
Identifier: 13.1.2.1.4
Parent bin: Cell cycle organisation > cell cycle control > regulation > MuvB/DREAM regulatory complexes
Child terms with annotated genes: Cell cycle organisation > cell cycle control > regulation > MuvB/DREAM regulatory complexes > E2F-DP dimer > component E2F (4); Cell cycle organisation > cell cycle control > regulation > MuvB/DREAM regulatory complexes > E2F-DP dimer > component DPa/b (1)
